Viral protein interaction with cytokine and cytokine receptor - Orcinus orca (killer whale)
KEGG pathway oor04061
Organism: Orcinus orca (killer whale) (Eukaryotes > Animals > Mammals > Artiodactyla)
Projected from a reference pathway through KEGG orthologs, so not all of it need apply to this organism.
Class: Environmental Information Processing > Signaling molecules and interaction

Viruses have evolved diverse mechanisms to evade detection and destruction by the immune system, including copying and repurposing host cytokine and cytokine receptor genes. Viral cytokines and cytokine receptors, together with a group of structurally unique, soluble, cytokine-binding or cytokine receptor-binding proteins, represent the three major molecular strategies for subversion and modulation of the host cytokine networks mainly in large DNA viruses. Viral cytokines and cytokine receptor homologs, including other binding proteins, may activate or inhibit cytokine signaling and possibly affect different aspects of immunity.

## Interactions and regulation (reference wiring, genes placed by orthology)
- Key: -> activation, -| inhibition, => induced expression, =| repressed expression, --- binding, -+- dissociation, ..> indirect effect, -/- lost interaction, ... state change.
- CCL14 group (CCL14, CCL16, 101273776 [CCL5], 101274027 [CCL3], 101283229 [CCL3], 101283498 [CCL3], 101290197 [CCL8]) -> 101273680 [CCR1]
- CCL24 group (CCL24, CCL26, CCL27, CCL28, 101273776 [CCL5], 101289951 [CCL11], 101272950 [CCL27]) -> CCR3
- CCL20 -> CCR6
- CCL1 -> CCR8
- CXCL8 group (CXCL8, 101277391 [CXCL1_2_3], 101285237 [CXCL1_2_3], 101285495 [CXCL1_2_3], 101277882 [CXCL5_6]) -> 101272048 [CXCR1]
- CXCL12 -> CXCR4/ACKR3
- IL10 -> the complex of IL10RB + IL10RA
- TNF -> TNFRSF1A; TNFRSF1B
- LTA -> TNFRSF1A; LTBR; TNFRSF1B
- TNFSF14 -> LTBR
- CCL22/101273776 [CCL5] -> CCR4
- PPBP group (CXCL8, PPBP, 101277391 [CXCL1_2_3], 101285237 [CXCL1_2_3], 101285495 [CXCL1_2_3], 101277882 [CXCL5_6]) -> CXCR2
- IL6 -> IL6R
- CCL27 group (CCL27, 101290197 [CCL8], 101289706 [CCL2], 101272950 [CCL27]) -> 101274157 [CCR2]
- CCL25 -> CCR9/ACKR4
- IL2 -> the complex of IL2RG + IL2RB + IL2RA; the complex of IL2RG + IL2RB
- TNFSF10 -> 101271509 [TNFRSF10A_B]
- CCL27/CCL28/101272950 [CCL27] -> CCR10
- CXCL9 group (CXCL9, CXCL10, CXCL11, CXCL13, 101285751 [PF4]) -> CXCR3
- CXCL13 -> CXCR5
- 101284912 [XCL] -> XCR1
- IL18/105748874 [IL37] -> the complex of IL18RAP + IL18R1
- CCL19/CCL21 -> ACKR4/CCR7
- CX3CL1 -> CX3CR1
- IL19/IL20/IL24 -> the complex of IL20RB + IL20RA
- IL34 -> CSF1R
- CSF1 -> CSF1R
- IL20/IL24 -> the complex of IL20RB + IL22RA1

## Genes
- TNF (101269870): tumor necrosis factor [K03156]
- TNFRSF1A (101282502): tumor necrosis factor receptor superfamily member 1A [K03158]
- LTBR (101278832): tumor necrosis factor receptor superfamily member 3 [K03159]
- 101272048: C-X-C chemokine receptor type 2 [K04175]
- 101273680: C-C chemokine receptor type 1 [K04176]
- 101274157: C-C chemokine receptor type 2 isoform X1 [K04177]
- CCR3 (101273922): C-C chemokine receptor type 3 [K04178]
- CCR4 (101271544): C-C chemokine receptor type 4 [K04179]
- CCR6 (101273141): C-C chemokine receptor type 6 [K04181]
- CCR7 (101271312): C-C chemokine receptor type 7 [K04182]
- CCR8 (101286817): LOW QUALITY PROTEIN: C-C chemokine receptor type 8 [K04183]
- CCR9 (101272648): C-C chemokine receptor type 9 [K04184]
- CCR10 (101285232): C-C chemokine receptor type 10 [K04185]
- ACKR4 (101273095): atypical chemokine receptor 4 [K04186]
- CXCR3 (101282664): C-X-C chemokine receptor type 3 isoform X1 [K04188]
- CXCR4 (101270504): C-X-C chemokine receptor type 4 [K04189]
- CXCR5 (101275689): C-X-C chemokine receptor type 5 [K04190]
- CX3CR1 (101286558): CX3C chemokine receptor 1 [K04192]
- XCR1 (101273427): chemokine XC receptor 1 [K04193]
- ACKR3 (101274469): atypical chemokine receptor 3 [K04304]
- TNFSF10 (101282902): tumor necrosis factor ligand superfamily member 10 isoform X2 [K04721]
- 101271509: tumor necrosis factor receptor superfamily member 10A isoform X9 [K04722]
- CXCR2 (101272299): C-X-C chemokine receptor type 2 isoform X1 [K05050]
- IL6R (101274728): interleukin-6 receptor subunit alpha isoform X5 [K05055]
- IL6ST (101287401): interleukin-6 receptor subunit beta isoform X1 [K05060]
- IL2RA (101275717): interleukin-2 receptor subunit alpha isoform X3 [K05068]
- IL2RB (101271954): interleukin-2 receptor subunit beta isoform X1 [K05069]
- IL2RG (101286718): cytokine receptor common subunit gamma isoform X1 [K05070]
- CSF1R (101273049): macrophage colony-stimulating factor 1 receptor isoform X1 [K05090; EC 2.7.10.1]
- IL10RA (101281088): interleukin-10 receptor subunit alpha isoform X1 [K05134]
- IL10RB (101283710): interleukin-10 receptor subunit beta isoform X1 [K05135]
- IL20RA (101276303): interleukin-20 receptor subunit alpha isoform X2 [K05136]
- IL20RB (101278501): interleukin-20 receptor subunit beta isoform X1 [K05137]
- IL22RA1 (101288886): interleukin-22 receptor subunit alpha-1 isoform X2 [K05138]
- TNFRSF1B (101289721): tumor necrosis factor receptor superfamily member 1B isoform X2 [K05141]
- IL18R1 (101275947): interleukin-18 receptor 1 isoform X1 [K05173]
- IL18RAP (101277121): interleukin-18 receptor accessory protein isoform X2 [K05174]
- IL6 (101281783): LOW QUALITY PROTEIN: interleukin-6 [K05405]
- 101285751: platelet factor 4 [K05407]
- 101274027: C-C motif chemokine 3-like [K05408]
- 101283229: C-C motif chemokine 3-like [K05408]
- 101283498: C-C motif chemokine 3-like [K05408]
- CXCL9 (101289508): C-X-C motif chemokine 9 isoform X1 [K05416]
- IL2 (101274648): interleukin-2 [K05429]
- IL10 (101271889): interleukin-10 [K05443]
- IL19 (101271645): interleukin-19 [K05444]
- CSF1 (101278934): macrophage colony-stimulating factor 1 isoform X1 [K05453]
- LTA (101270123): lymphotoxin-alpha [K05468]
- TNFSF14 (101280766): tumor necrosis factor ligand superfamily member 14 isoform X1 [K05477]
- IL18 (101271274): interleukin-18 isoform X1 [K05482]
- 105748874: interleukin-37-like [K05485]
- 101277391: growth-regulated alpha protein-like [K05505]
- 101285237: growth-regulated protein homolog beta-like [K05505]
- 101285495: growth-regulated alpha protein-like isoform X1 [K05505]
- 101277882: C-X-C motif chemokine 6 [K05506]
- 101284912: lymphotactin isoform X1 [K05507]
- CX3CL1 (101280273): fractalkine isoform X1 [K05508]
- CCL19 (101278908): C-C motif chemokine 19 isoform X1 [K05512]
- CCL28 (101282795): C-C motif chemokine 28 [K05513]
- CCL1 (101288892): C-C motif chemokine 1 [K05514]
- PPBP (101277637): platelet basic protein [K10029]
- CXCL8 (101278129): interleukin-8 [K10030]
- CXCL12 (101282620): stromal cell-derived factor 1 isoform X1 [K10031]
- CXCL13 (101273565): C-X-C motif chemokine 13 [K10032]
- CXCL14 (101283865): C-X-C motif chemokine 14 isoform X2 [K10033]
- 101273776: C-C motif chemokine 5 isoform X2 [K12499]
- CXCL10 (101289273): C-X-C motif chemokine 10 [K12671]
- CXCL11 (101274544): C-X-C motif chemokine 11 [K12672]
- 101274262: C-C motif chemokine 4 [K12964]
- CCL25 (101289094): C-C motif chemokine 25 [K13072]
- 101289706: C-C motif chemokine 2 [K14624]
- CCL20 (101289519): C-C motif chemokine 20 isoform X1 [K14625]
- CCL21 (101273206): C-C motif chemokine 21 isoform X1 [K16062]
- 101290197: LOW QUALITY PROTEIN: C-C motif chemokine 8-like [K16596]
- 101289951: eotaxin [K16597]
- 101272950: uncharacterized protein LOC101272950 [K16598]
- CCL27 (117203384): LOW QUALITY PROTEIN: C-C motif chemokine 27 [K16598]
- CCL14 (101282728): C-C motif chemokine 14 [K21092]
- CCL16 (101282476): C-C motif chemokine 16 [K21093]
- CCL22 (101280028): C-C motif chemokine 22 [K21095]
- CCL26 (101285932): C-C motif chemokine 26 [K21096]
- CCL24 (101276836): C-C motif chemokine 24 [K21097]
- IL34 (101279222): interleukin-34 isoform X2 [K22633]
- IL20 (101270833): LOW QUALITY PROTEIN: interleukin-20 [K22667]
- IL24 (101270580): interleukin-24 isoform X1 [K22668]
